Organism: Sporosarcina pasteurii. Proteins placed by automatic annotation (unreviewed entries).

Sub-pathway: L-serine from 3-phospho-D-glycerate
Step 1 of 3: phosphoglycerate dehydrogenase (EC 1.1.1.95); 2-oxoglutarate reductase (EC 1.1.1.399). Genes: serA_1 (NCTC4822_00179, A0A380BBE6), serA_2 (NCTC4822_02411, A0A380C946)
  (2R)-3-phosphoglycerate + NAD(+) = 3-phosphooxypyruvate + NADH + H(+) [RHEA:12641]
  (R)-2-hydroxyglutarate + NAD(+) = 2-oxoglutarate + NADH + H(+) [RHEA:49612]
Step 2 of 3: phosphoserine transaminase (EC 2.6.1.52). Genes: serC (NCTC4822_00178, A0A380BD78)
  O-phospho-L-serine + 2-oxoglutarate = 3-phosphooxypyruvate + L-glutamate [RHEA:14329]
  4-(phosphooxy)-L-threonine + 2-oxoglutarate = (R)-3-hydroxy-2-oxo-4-phosphooxybutanoate + L-glutamate [RHEA:16573]

Pathway: L-serine biosynthesis (amino-acid biosynthesis) in Sporosarcina pasteurii.
